Organism: Virgibacillus pantothenticus. Proteins placed by automatic annotation (unreviewed entries).

Sub-pathway: formate from pyruvate
Step 1 of 1: formate C-acetyltransferase (EC 2.3.1.54). Genes: AFK71_07585 (A0A0L0QSK6)
  formate + acetyl-CoA = pyruvate + CoA [RHEA:11844]

Pathway: pyruvate fermentation (fermentation) in Virgibacillus pantothenticus.
